A KEGG organism pathway
Organism: Sceloporus undulatus (fence lizard) (Eukaryotes > Animals > Reptiles > Squamata)
The steps and any description are KEGG's general ones. This genome's genes are matched to them by orthology.

[Genes]
  ITGB1 (121933495): integrin beta-1 isoform X1 [K05719]
  ITGA2 (121922385): integrin alpha-2 isoform X1 [K06481]

Name of this pathway: Virion - Rotavirus - Sceloporus undulatus (fence lizard)
KEGG pathway sund03271
Class: Genetic Information Processing > Information processing in viruses
